DNA damage response > nucleotide excision repair (NER) > transcription-coupled nucleotide excision repair (TC-NER) > DNA repair protein (CSB/ERCC6)
Hordeum vulgare, MapMan bin assignment (PLAZA 5.0)

Identifier: 14.6.2.2
Parent bin: DNA damage response > nucleotide excision repair (NER) > transcription-coupled nucleotide excision repair (TC-NER)

Genes assigned to this bin (1):
- Horvu_MOREX_3H01G088400
